Organism: Legionella antarctica. Proteins placed by automatic annotation (unreviewed entries).

Member: glucosamine-1-phosphate N-acetyltransferase (EC 2.3.1.157); UDP-N-acetylglucosamine diphosphorylase (EC 2.7.7.23). Genes: glmU (TUM19329_34020, A0A6F8T9B6)
  alpha-D-glucosamine 1-phosphate + acetyl-CoA = N-acetyl-alpha-D-glucosamine 1-phosphate + CoA + H(+) [RHEA:13725]
  N-acetyl-alpha-D-glucosamine 1-phosphate + UTP + H(+) = UDP-N-acetyl-alpha-D-glucosamine + diphosphate [RHEA:13509]
Member: UDP-3-O-(3-hydroxymyristoyl)glucosamine N-acyltransferase (EC 2.3.1.191). Genes: lpxD1 (TUM19329_02060, A0A6F8SZL8), lpxD2 (TUM19329_29610, A0A6F8T8W6)
  a UDP-3-O-[(3R)-3-hydroxyacyl]-alpha-D-glucosamine + a (3R)-hydroxyacyl-[ACP] = a UDP-2-N,3-O-bis[(3R)-3-hydroxyacyl]-alpha-D-glucosamine + holo-[ACP] + H(+) [RHEA:53836]
Member: lipid-A-disaccharide synthase (EC 2.4.1.182). Genes: lpxB1 (TUM19329_16770, A0A6F8T5S3), lpxB2 (TUM19329_29600, A0A6F8T809)
  a lipid X + a UDP-2-N,3-O-bis[(3R)-3-hydroxyacyl]-alpha-D-glucosamine = a lipid A disaccharide + UDP + H(+) [RHEA:67828]

Pathway: LPS lipid A biosynthesis (bacterial outer membrane biogenesis) in Legionella antarctica.
